pAo_draft (panAsp-GEM): Linoleic acid metabolism
Organism: Aspergillus oryzae
3 reactions and 13 genes.

reaction | equation | compartment | EC | gene rule | PMID
OtherAsp_R07064: phosphatidylcholine 2-acylhydrolase | H2O + Phosphatidylcholine <-> linoleate + 1-Acyl-sn-glycero-3-phosphocholine | cytoplasm | 3.1.1.4 | cluster_12824 or cluster_1552 or cluster_181 or cluster_3906 or cluster_495 or cluster_5814 or cluster_6869 or cluster_7101 | -
OtherAsp_R07055 | linoleate + hydrogen + NADPH + oxygen -> H2O + NADP(+) + 9(10)-EpOME | cytoplasm | 1.14.14.-, 1.14.14.1 | cluster_3529 or cluster_6747 or cluster_7477 or cluster_7828 or cluster_8314 | -
OtherAsp_R07056 | linoleate + hydrogen + NADPH + oxygen -> H2O + NADP(+) + 12(13)-EpOME | cytoplasm | 1.14.14.-, 1.14.14.1 | cluster_3529 or cluster_6747 or cluster_7477 or cluster_7828 or cluster_8314 | -

Genes: cluster_3529, cluster_6747, cluster_7477, cluster_7828, cluster_8314, cluster_12824, cluster_1552, cluster_181, cluster_3906, cluster_495, cluster_5814, cluster_6869, cluster_7101